Nucleotide Salvage Pathway in Glycomyces tenuis DSM 44171
Subsystem of EMBL GEMs Glycomyces tenuis DSM 44171, a genome-scale metabolic model of Glycomyces tenuis DSM 44171. It holds 88 reactions and 58 genes.
The model file names no subsystems; reactions are grouped by the subsystem or pathway that their identifiers have in BiGG, VMH, KEGG or MetaCyc, so a group may be only a fragment of its pathway.

- Adenosine + H+ + H2O → Inosine + Ammonium in the cytosol. Adenosine deaminase (EC 3.5.4.4), encoded by WP_026931124.1 or WP_035697803.1.
- Inosine + Phosphate ⇌ Hypoxanthine + Alpha-D-Ribose 1-phosphate in the cytosol. Purine-nucleoside phosphorylase (Inosine) (EC 2.4.2.15), encoded by WP_026930019.1.
- Hypoxanthine + 5-Phospho-alpha-D-ribose 1-diphosphate → IMP + Diphosphate in the cytosol. Hypoxanthine phosphoribosyltransferase (Hypoxanthine) (EC 2.4.2.8), encoded by WP_081687780.1.
- Deoxyinosine + Phosphate ⇌ 2-Deoxy-D-ribose 1-phosphate + Hypoxanthine in the cytosol. Purine-nucleoside phosphorylase (Deoxyinosine) (EC 2.4.2.4), encoded by WP_026930019.1.
- Deoxyuridine + Phosphate ⇌ 2-Deoxy-D-ribose 1-phosphate + Uracil in the cytosol. Deoxyuridine phosphorylase (EC 2.4.2.4), encoded by WP_026930019.1.
- Deoxyadenosine + Phosphate ⇌ 2-Deoxy-D-ribose 1-phosphate + Adenine in the cytosol. Purine-nucleoside phosphorylase (Deoxyadenosine) (EC 2.4.2.1), encoded by WP_026930019.1.
- Deoxyguanosine + Phosphate ⇌ 2-Deoxy-D-ribose 1-phosphate + Guanine in the cytosol. Purine-nucleoside phosphorylase (Deoxyguanosine) (EC 2.4.2.4), encoded by WP_026930019.1.
- Phosphate + Thymidine ⇌ 2-Deoxy-D-ribose 1-phosphate + Thymine in the cytosol. Thymidine phosphorylase (EC 2.4.2.4), encoded by WP_026929909.1.
- Guanine + H+ + H2O → Ammonium + Xanthine in the cytosol. Guanine deaminase (EC 3.5.4.3), encoded by WP_026929906.1 or WP_026930341.1.
- Phosphate + Xanthosine ⇌ Alpha-D-Ribose 1-phosphate + Xanthine in the cytosol. Purine-nucleoside phosphorylase (Xanthosine) (EC 2.4.2.1), encoded by WP_026930019.1.
- Adenosine + Phosphate ⇌ Adenine + Alpha-D-Ribose 1-phosphate in the cytosol. Purine-nucleoside phosphorylase (Adenosine) (EC 2.4.2.1), encoded by WP_026930019.1.
- Adenine + 5-Phospho-alpha-D-ribose 1-diphosphate → AMP + Diphosphate in the cytosol. Adenine phosphoribosyltransferase (EC 2.4.2.8), encoded by WP_051326040.1.
- Guanosine + Phosphate ⇌ Guanine + Alpha-D-Ribose 1-phosphate in the cytosol. Purine-nucleoside phosphorylase (Guanosine) (EC 2.4.2.15), encoded by WP_026930019.1.
- Guanine + 5-Phospho-alpha-D-ribose 1-diphosphate → GMP + Diphosphate in the cytosol. Guanine phosphoribosyltransferase (EC 2.4.2.8), encoded by WP_051326040.1.
- ATP + GMP ⇌ ADP + GDP in the cytosol. Guanylate kinase (GMP:ATP) (EC 2.7.4.8), encoded by WP_051325798.1.
- 5-Phospho-alpha-D-ribose 1-diphosphate + Uracil → Diphosphate + UMP in the cytosol. Uracil phosphoribosyltransferase (EC 2.4.2.9), encoded by WP_026929877.1 or WP_026930525.1.
- H2O + UMP → Phosphate + Uridine in the cytosol. 5'-nucleotidase (UMP) (EC 3.1.3.5), encoded by WP_051326256.1 or WP_081687483.1.
- ATP + Uridine → ADP + H+ + UMP in the cytosol. Uridine kinase  ATPUridine (EC 2.7.1.48), encoded by WP_051326021.1.
- ATP + UMP ⇌ ADP + UDP in the cytosol. UMP kinase (EC 2.7.4.4), encoded by WP_026929224.1 or WP_026930528.1 or WP_081687419.1.
- GTP + Uridine → GDP + H+ + UMP in the cytosol. Uridine kinase (GTP:Uridine) (EC 2.7.1.48), encoded by WP_051326021.1.
- AMP + ATP ⇌ 2 ADP in the cytosol. Adenylate kinase (EC 2.7.4.3), encoded by WP_026929027.1.
- AMP + GTP ⇌ ADP + GDP in the cytosol. Adentylate kinase (GTP) (EC 2.7.4.4), encoded by WP_026929027.1.
- Adenosine + ATP → ADP + AMP + H+ in the cytosol. Adenosine kinase (EC 2.7.1.74), encoded by WP_026929027.1 or WP_081687551.1.
- ADPribose + H2O → AMP + 2 H+ + Alpha-D-Ribose 5-phosphate in the cytosol. ADPribose diphosphatase (EC 3.6.1.13), encoded by WP_026931940.1 or WP_081687089.1 or WP_081687118.1 or WP_081687420.1 or WP_081687728.1.
- 2 ATP + H+ → P1,P4-Bis(5'-adenosyl) tetraphosphate + Diphosphate in the cytosol. Ap4A synthetase (EC 2.7.7), encoded by WP_026929968.1.
- P1,P4-Bis(5'-adenosyl) tetraphosphate + H2O → 2 ADP + 2 H+ in the cytosol. Ap4A hydrolase (EC 3.6.1.41), encoded by WP_081687301.1.
- ATP + H+ + H2O → ITP + Ammonium in the cytosol. ATP amine hydrolysis (spontaneous) (EC 3.5.4.18), spontaneous (no gene).
- AMP + ITP ⇌ ADP + IDP in the cytosol. Adentylate kinase (ITP), encoded by WP_026929027.1.
- H2O + ITP → H+ + IDP + Phosphate in the cytosol. Nucleoside-triphosphatase (ITP) (EC 3.6.1.5), encoded by WP_081687191.1.
- H2O + ITP → H+ + IMP + Diphosphate in the cytosol. Nucleoside triphosphate pyrophosphorylase (itp) (EC 3.6.1.8), encoded by WP_026930942.1 or WP_081687235.1.
- Cytosine + H+ + H2O → Ammonium + Uracil in the cytosol. Cytosine deaminase (EC 3.5.4.1), encoded by WP_026930247.1.
- Cytidine + H+ + H2O → Ammonium + Uridine in the cytosol. Cytidine deaminase (EC 3.5.4.5), encoded by WP_026929910.1.
- ATP + Cytidine → ADP + CMP + H+ in the cytosol. ATP:cytidine 5'-phosphotransferase (EC 2.7.1.48), encoded by WP_051326021.1.
- Cytidine + GTP → CMP + GDP + H+ in the cytosol. Cytidine kinase (GTP) (EC 2.7.1.48), encoded by WP_051326021.1.
- ATP + CMP ⇌ ADP + CDP in the cytosol. Cytidylate kinase (CMP) (EC 2.7.4.25), encoded by WP_026930528.1 or WP_081687419.1.
- ATP + CDP ⇌ ADP + CTP in the cytosol. Nucleoside-diphosphate kinase (ATP:CDP) (EC 2.7.4.6), encoded by WP_081687163.1.
- CTP + H2O → CDP + H+ + Phosphate in the cytosol. Nucleoside-triphosphatase (CTP) (EC 3.6.1.5), encoded by WP_081687191.1.
- CDP + Reduced thioredoxin → DCDP + H2O + Oxidized thioredoxin in the cytosol. Ribonucleoside-diphosphate reductase (CDP) (EC 1.17.4.1), encoded by WP_026928722.1 or WP_026931162.1 or (WP_081687529.1 and WP_081687543.1).
- ATP + DCMP ⇌ ADP + DCDP in the cytosol. Cytidylate kinase (dCMP) (EC 2.7.4.25), encoded by WP_026930528.1 or WP_081687419.1.
- ATP + DCDP ⇌ ADP + DCTP in the cytosol. Nucleoside-diphosphate kinase (ATP:dCDP) (EC 2.7.4.6), encoded by WP_081687163.1.
- DCTP + H+ + H2O → DUTP + Ammonium in the cytosol. DCTP deaminase (EC 3.5.4.13), encoded by WP_026928686.1.
- DUTP + H2O → DUMP + H+ + Diphosphate in the cytosol. DUTP diphosphatase (EC 3.6.1.23), encoded by WP_026931138.1 or WP_081687235.1.
- DUMP + H2O → Deoxyuridine + Phosphate in the cytosol. 5'-nucleotidase (dUMP) (EC 3.1.3.89), encoded by WP_051326256.1 or WP_081687483.1.
- ATP + Deoxyuridine → ADP + DUMP + H+ in the cytosol. Deoxyuridine kinase (ATP:Deoxyuridine) (EC 2.7.1.21), encoded by WP_026930452.1.
- DUMP + 5,10-Methylenetetrahydrofolate → 7,8-Dihydrofolate + DTMP in the cytosol. Thymidylate synthase (EC 2.1.1.45), encoded by WP_026929164.1.
- ATP + DTMP ⇌ ADP + DTDP in the cytosol. DTMP kinase (EC 2.7.4.9), encoded by WP_026930197.1.
- ATP + DTDP ⇌ ADP + DTTP in the cytosol. Nucleoside-diphosphate kinase (ATP:dTDP) (EC 2.7.4.6), encoded by WP_081687163.1.
- DTTP + H2O → DTMP + H+ + Diphosphate in the cytosol. Nucleoside triphosphate pyrophosphorylase (dttp) (EC 3.6.1.19), encoded by WP_081687235.1.
- DTMP + H2O → Phosphate + Thymidine in the cytosol. 5'-nucleotidase (dTMP) (EC 3.1.3.89), encoded by WP_051326256.1 or WP_081687483.1.
- ATP + Thymidine → ADP + DTMP + H+ in the cytosol. Thymidine kinase (ATP:thymidine) (EC 2.7.1.21), encoded by WP_026930452.1.
- ATP + DUMP ⇌ ADP + DUDP in the cytosol. Uridylate kinase (dUMP) (EC 2.7.4.9), encoded by WP_026930197.1.
- ATP + DUDP ⇌ ADP + DUTP in the cytosol. Nucleoside-diphosphate kinase (ATP:dUDP) (EC 2.7.4.6), encoded by WP_081687163.1.
- DCTP + H2O → DCMP + H+ + Diphosphate in the cytosol. Nucleoside triphosphate pyrophosphorylase (dctp) (EC 3.6.1.65), encoded by WP_051325860.1 or WP_081687235.1.
- CTP + H2O → CMP + H+ + Diphosphate in the cytosol. Nucleoside triphosphate pyrophosphorylase (ctp) (EC 3.6.1.8), encoded by WP_051325860.1 or WP_081687235.1.
- Deoxyadenosine + H+ + H2O → Deoxyinosine + Ammonium in the cytosol. Deoxyadenosine deaminase (EC 3.5.4.4), encoded by WP_026931124.1.
- 2 GTP → 2 Diphosphate + Cyclic diguanosine monophosphate in the cytosol. Diguanylate cyclase, encoded by WP_026928723.1 or WP_026929960.1 or WP_026930858.1 or WP_026931739.1 or WP_051325890.1 or WP_051325919.1 or WP_051325937.1 or WP_051325978.1 or WP_051326066.1.
- GTP + 2 H2O → GMP + 2 H+ + 2 Phosphate in the cytosol. GTP diphosphohydrolase (EC 3.6.1.5), encoded by WP_081687679.1.
- GTP + H+ + H2O → Ammonium + XTP in the cytosol. GTP amine hydrolysis (spontaneous), spontaneous (no gene).
- H2O + XTP → H+ + Diphosphate + Xanthosine 5'-phosphate in the cytosol. Nucleoside triphosphate pyrophosphorylase (xtp) (EC 3.6.1.66), encoded by WP_026930942.1.
- H2O + 5-Phosphoguanylyl(3->5)guanosine → 2 GMP + H+ in the cytosol. Linear diguanylate phosphodiesterase, no gene assigned.
- ATP + GDP ⇌ ADP + GTP in the cytosol. Nucleoside-diphosphate kinase (ATP:GDP) (EC 2.7.4.6), encoded by WP_081687163.1.
- ATP + UDP ⇌ ADP + UTP in the cytosol. Nucleoside-diphosphate kinase (ATP:UDP) (EC 2.7.4.6), encoded by WP_081687163.1.
- H2O + UTP → H+ + Diphosphate + UMP in the cytosol. Nucleoside triphosphate pyrophosphorylase (utp) (EC 3.6.1.8), encoded by WP_081687235.1.
- ATP + H+ + Nicotinate D-ribonucleotide ⇌ Deamino-NAD+ + Diphosphate in the cytosol. Nicotinate-nucleotide adenylyltransferase (EC 2.7.7.18), encoded by WP_026931914.1 or WP_026931940.1.
- H2O + Xanthosine 5'-phosphate → Phosphate + Xanthosine in the periplasm. 5'-nucleotidase (XMP) (EC 3.1.3.5), encoded by WP_026930977.1.
- H2O + IMP → Inosine + Phosphate in the periplasm. 5'-nucleotidase (IMP) (EC 3.1.3.5), encoded by WP_026930977.1.
- H2O + UMP → Phosphate + Uridine in the periplasm. 5'-nucleotidase (UMP) (EC 3.1.3.5), encoded by WP_026930977.1.
- DCMP + H2O → Deoxycytidine + Phosphate in the periplasm. 5'-nucleotidase (dCMP) (EC 3.1.3.89), encoded by WP_026930977.1.
- CMP + H2O → Cytidine + Phosphate in the periplasm. 5'-nucleotidase (CMP) (EC 3.1.3.91), encoded by WP_026930977.1.
- DTMP + H2O → Phosphate + Thymidine in the periplasm. 5'-nucleotidase (dTMP) (EC 3.1.3.89), encoded by WP_026930977.1.
- DAMP + H2O → Deoxyadenosine + Phosphate in the periplasm. 5'-nucleotidase (dAMP) (EC 3.1.3.89), encoded by WP_026930977.1.
- AMP + H2O → Adenosine + Phosphate in the periplasm. 5'-nucleotidase (AMP) (EC 3.1.3.5), encoded by WP_026930977.1.
- DGMP + H2O → Deoxyguanosine + Phosphate in the periplasm. 5'-nucleotidase (dGMP) (EC 3.1.3.89), encoded by WP_026930977.1.
- GMP + H2O → Guanosine + Phosphate in the periplasm. 5'-nucleotidase (GMP) (EC 3.1.3.5), encoded by WP_026930977.1.
- GTP + H2O → GDP + H+ + Phosphate in the cytosol. Nucleoside-triphosphatase (GTP) (EC 3.6.5.6), encoded by WP_081687191.1.
- GTP + H2O → GMP + H+ + Diphosphate in the cytosol. Nucleoside triphosphate pyrophosphorylase (gtp) (EC 3.6.1.8), encoded by WP_081687118.1 or WP_081687235.1.
- ATP + H2O → AMP + H+ + Diphosphate in the cytosol. Nucleoside triphosphate pyrophosphorylase (atp) (EC 3.6.1.8), encoded by WP_081687235.1.
- GTP + H2O → Guanosine + Inorganic triphosphate in the cytosol. Nucleoside triphosphate tripolyhydrolase, encoded by WP_081687477.1.
- ADP + Reduced thioredoxin → DADP + H2O + Oxidized thioredoxin in the cytosol. Ribonucleoside-diphosphate reductase (ADP) (EC 1.17.4.1), encoded by WP_026928722.1 or WP_026931162.1 or (WP_081687529.1 and WP_081687543.1).
- ATP + DAMP ⇌ ADP + DADP in the cytosol. Deoxyadenylate kinase (EC 2.7.4.3), encoded by WP_026928718.1 or WP_026929027.1.
- ATP + DADP ⇌ ADP + DATP in the cytosol. Nucleoside-diphosphate kinase (ATP:dADP) (EC 2.7.4.6), encoded by WP_081687163.1.
- DATP + H2O → DAMP + H+ + Diphosphate in the cytosol. Nucleoside triphosphate pyrophosphorylase (datp) (EC 3.6.1.19), encoded by WP_035703911.1 or WP_081687235.1 or WP_081687527.1.
- GDP + Reduced thioredoxin → DGDP + H2O + Oxidized thioredoxin in the cytosol. Ribonucleoside-diphosphate reductase (GDP) (EC 1.17.4.1), encoded by WP_026928722.1 or WP_026931162.1 or (WP_081687529.1 and WP_081687543.1).
- ATP + DGMP ⇌ ADP + DGDP in the cytosol. Deoxyguanylate kinase (dGMP:ATP) (EC 2.7.4.8), encoded by WP_051325798.1.
- ATP + DGDP ⇌ ADP + DGTP in the cytosol. Nucleoside-diphosphate kinase (ATP:dGDP) (EC 2.7.4.6), encoded by WP_081687163.1.
- DGTP + H2O → DGMP + H+ + Diphosphate in the cytosol. Nucleoside triphosphate pyrophosphorylase (dgtp) (EC 3.6.1.19), encoded by WP_081687118.1 or WP_081687235.1.
- DGTP + H2O → Deoxyguanosine + Inorganic triphosphate in the cytosol. Nucleoside triphosphate tripolyhydrolase (EC 3.1.5.1), encoded by WP_081687477.1.
- Reduced thioredoxin + UDP → DUDP + H2O + Oxidized thioredoxin in the cytosol. Ribonucleoside-diphosphate reductase (UDP) (EC 1.17.4.1), encoded by WP_026928722.1 or WP_026931162.1 or (WP_081687529.1 and WP_081687543.1).

Genes: WP_026931124.1, WP_035697803.1, WP_026929027.1, WP_081687551.1, WP_026931940.1, WP_081687089.1, WP_081687118.1, WP_081687420.1, WP_081687728.1, WP_051326040.1, WP_081687301.1, WP_026929968.1, WP_026930247.1, WP_026929910.1, WP_051326021.1, WP_026930528.1, WP_081687419.1, WP_026928718.1, WP_026928686.1, WP_051325798.1, WP_026928723.1, WP_026929960.1, WP_026930858.1, WP_026931739.1, WP_051325890.1, WP_051325919.1, WP_051325937.1, WP_051325978.1, WP_051326066.1, WP_026930197.1, WP_026930452.1, WP_026930019.1, WP_026931138.1, WP_081687235.1, WP_081687679.1, WP_026929906.1, WP_026930341.1, WP_081687780.1, WP_081687163.1, WP_026931914.1, WP_051326256.1, WP_081687483.1, WP_026930977.1, WP_081687191.1, WP_026930942.1, WP_051325860.1, WP_035703911.1, WP_081687527.1, WP_081687477.1, WP_026928722.1, WP_026931162.1, WP_081687529.1, WP_081687543.1, WP_026929909.1, WP_026929164.1, WP_026929224.1, WP_026929877.1, WP_026930525.1